L-methionine biosynthesis via salvage pathway in Aspergillus homomorphus CBS 101889

Class: Amino-acid biosynthesis. Proteins placed by automatic annotation (unreviewed entries).

Sub-pathway: S-methyl-5-thio-alpha-D-ribose 1-phosphate from S-methyl-5'-thioadenosine (phosphorylase route)
Step 1 of 1: S-methyl-5'-thioadenosine phosphorylase (EC 2.4.2.28). Genes: BO97DRAFT_430349 (A0A395IBA2)
  S-methyl-5'-thioadenosine + phosphate = 5-(methylsulfanyl)-alpha-D-ribose 1-phosphate + adenine [RHEA:11852]

Sub-pathway: L-methionine from S-methyl-5-thio-alpha-D-ribose 1-phosphate
Step 1 of 6: S-methyl-5-thioribose-1-phosphate isomerase (EC 5.3.1.23). Genes: MRI1 (BO97DRAFT_376238, A0A395HPC6)
  5-(methylsulfanyl)-alpha-D-ribose 1-phosphate = 5-(methylsulfanyl)-D-ribulose 1-phosphate [RHEA:19989]
Step 2 of 6: methylthioribulose 1-phosphate dehydratase (EC 4.2.1.109). Genes: MDE1 (BO97DRAFT_358755, A0A395IAU9)
  5-(methylsulfanyl)-D-ribulose 1-phosphate = 5-methylsulfanyl-2,3-dioxopentyl phosphate + H2O [RHEA:15549]
Step 5 of 6: acireductone dioxygenase (Ni(2+)-requiring) (EC 1.13.11.53); acireductone dioxygenase (Fe(2+)-requiring) (EC 1.13.11.54). Genes: ADI1 (BO97DRAFT_409254, A0A395HJF7)
  1,2-dihydroxy-5-(methylsulfanyl)pent-1-en-3-one + O2 = 3-(methylsulfanyl)propanoate + CO + formate + 2 H(+) [RHEA:14161]
  1,2-dihydroxy-5-(methylsulfanyl)pent-1-en-3-one + O2 = 4-methylsulfanyl-2-oxobutanoate + formate + 2 H(+) [RHEA:24504]
